CTP biosynthesis via de novo pathway in Sipha flava

Class: Pyrimidine metabolism. Proteins placed by automatic annotation (unreviewed entries).

Sub-pathway: CTP from UDP
Step 2 of 2: CTP synthase (glutamine hydrolyzing) (EC 6.3.4.2). Genes: LOC112679429 (A0A2S2QFT0)
  UTP + L-glutamine + ATP + H2O = CTP + L-glutamate + ADP + phosphate + 2 H(+) [RHEA:26426]
